Regulon: 28976.t000010 targets
Species: Ricinus communis
Database: PlantRegMap
Method: promoter motif matches that lie in conserved elements or pass the FunTFBS conservation filter

Targets with a functional binding site (FunTFBS) (4):
27574.t000008 27647.t000008 28976.t000010 30170.t000081

Targets with a motif in a conserved element (43):
30111.t000009, 30054.t000034, 29713.t000003, 29848.t000052, 30147.t000266, 27940.t000001, 29346.t000006, 30000.t000007, 30066.t000032, 30131.t000227, 30169.t000358, 29908.t000299, 29869.t000055, 29666.t000054, 29090.t000004, 30147.t000290, 28320.t000011, 27996.t000008, 29842.t000028, 29929.t000179, 30148.t000017, 30065.t000008, 29799.t000012, 27448.t000001, 29171.t000006,
28694.t000027, 30170.t000705, 29776.t000003, 29651.t000001, 30131.t000444, 30138.t000224, 29728.t000028, 29687.t000010, 29912.t000269, 30170.t000779, 30170.t000501, 29851.t000120, 30128.t000434, 30128.t000227, 30028.t000004, 30065.t000014, 29631.t000018, 29659.t000004
